Organism: Physcomitrium patens
Source: MapMan bin assignment (PLAZA 5.0)

Genes assigned to this bin (4):
LOC112278733, LOC112287000, LOC112291911, LOC112292445

MapMan bin: Redox homeostasis > ascorbate-based redox regulation > monodehydroascorbate reductase (MDAR)
Identifier: 10.5.2
Parent bin: Redox homeostasis > ascorbate-based redox regulation
